Propanoate metabolism - Fusobacterium canifelinum
KEGG pathway fci00640
Organism: Fusobacterium canifelinum (Prokaryotes > Bacteria > Fusobacteriota > Fusobacterium)
Derived from the reference map by orthology, which does not show that the pathway is active here.
Class: Metabolism > Carbohydrate metabolism

Reactions
Propanoyl-CoA <=> Propenoyl-CoA. Electron-transferring flavoprotein + Propanoyl-CoA <=> Reduced electron-transferring flavoprotein + Propenoyl-CoA (R04432, EC 1.3.8.1). Catalysed by butyryl-CoA dehydrogenase: I6I83_07700.
Propanoyl phosphate <=> Propanoyl-CoA. Propanoyl-CoA + Orthophosphate <=> Propanoyl phosphate + CoA (R00921, EC 2.3.1.8). Catalysed by phosphate acetyltransferase: pta (I6I83_05670); putative phosphotransacetylase: I6I83_03195.
2-Oxobutanoate <=> Propanoyl-CoA. 2-Oxobutanoate + CoA <=> Propanoyl-CoA + Formate (R06987, EC 2.3.1.54). Catalysed by formate C-acetyltransferase: pflB (I6I83_04135).
Propanoate <=> Propanoyl-CoA. Acetyl-CoA + Propanoate <=> Acetate + Propanoyl-CoA (R00928, EC 2.8.3.1). Catalysed by propionate CoA-transferase: I6I83_09180.
Propanoate <=> Propanoyl phosphate. ATP + Propanoate <=> ADP + Propanoyl phosphate (R01353, EC 2.7.2.1). Catalysed by acetate kinase: I6I83_05675.
Acetyl-CoA => Malonyl-CoA. ATP + Acetyl-CoA + HCO3- <=> ADP + Orthophosphate + Malonyl-CoA (R00742, EC 6.4.1.2). Catalysed by acetyl-CoA carboxylase carboxyl transferase subunit alpha: I6I83_09655; acetyl-CoA carboxylase carboxyl transferase subunit beta: I6I83_09660.
2-Hydroxybutanoic acid <=> 2-Oxobutanoate. 2-Hydroxybutanoic acid + NAD+ <=> 2-Oxobutanoate + NADH + H+ (R01000, EC 1.1.1.27). Catalysed by L-lactate dehydrogenase: I6I83_05685.
Propane-1,2-diol => Propanal. Propane-1,2-diol <=> Propanal + H2O (R02376, EC 4.2.1.28). Catalysed by propanediol dehydratase large subunit: I6I83_03230; propanediol dehydratase medium subunit: I6I83_03225; propanediol dehydratase small subunit: I6I83_03220.
Propanal => Propanoyl-CoA. Propanal + NAD+ + CoA <=> Propanoyl-CoA + NADH + H+ (R09097, EC 1.2.1.87). Catalysed by propionaldehyde dehydrogenase: I6I83_03175.
(S)-Lactate <=> Lactoyl-CoA. Lactoyl-CoA + Propanoate <=> (S)-Lactate + Propanoyl-CoA (R01449, EC 2.8.3.1). Catalysed by propionate CoA-transferase: I6I83_09180.
